Endoderm differentiation
Organism: Mus musculus. WikiPathways WP2853.
This pathway was inferred from Homo sapiens pathway WP2853.gpml (WP2853_r141621) with a 95.0% conversion rate.
Classified as: regulatory pathway

Model depicting endoderm specification based on the literature and highly enriched gene expression profiles via comparison across dozens of independent induced and embryonic pluripotent stem cell lines, following differentiation to multiple lineages (ectoderm, mesoderm, endoderm, embryoid body). The underlying genomic data can be obtained from 
www.synapse.org.

Proteins on this pathway have targeted assays available via the CPTAC Assay Portal.

How the pathway is wired (the order is not curated; it follows the arrows of the diagram):
1. Nog is linked to Bmp7
2. Bmp7 -> Bmpr1a
3. Bmpr1a -> Ctnnb1
4. Ctnnb1 is linked to Notch1
5. Ctnnb1 is linked to Cdc73
6. Notch1 is linked to Ctnnb1
7. Cdc73 is linked to Leo1
8. Leo1 is linked to Ctnnb1
9. Leo1 is linked to Cdc73
10. Leo1 is linked to Rtf1
11. Rtf1 is linked to Stat1
12. Rtf1 is linked to Paf1
13. Rtf1 is linked to Cdc73
14. Rtf1 is linked to Ctr9
15. Stat1 is linked to Ext1
16. Paf1 is linked to Cdc73
17. Paf1 is linked to Leo1
18. Paf1 is linked to Rtf1
19. Ctr9 is linked to Paf1
20. Ctr9 is linked to Cdc73
21. Ctr9 is linked to Rtf1
22. Cer1 is linked to Wnt8a
23. Tgfb1 is linked to Smad3
24. Tgfb1 is linked to Smad2
25. Tgfb1 -> Smad4
26. Tgfb1 -> Pthlh
27. Smad3 is linked to Notch1
28. Smad3 is linked to Rab38
29. Smad3 is linked to Dab2
30. Smad3 -| Apc
31. Smad3 is linked to Epb41l5
32. Smad3 is linked to Smad2
33. Smad3 is linked to Smad4
34. Smad3 is linked to Ctnnb1
35. Smad3 is linked to Foxh1
36. Smad3 is linked to Bptf
37. Rab38 is linked to Smad2
38. Rab38 is linked to Smad4
39. Smad2 drives transcription or translation of Nodal
40. Smad2 is linked to Dab2
41. Smad2 is linked to Epb41l5
42. Smad2 is linked to Smad4
43. Smad2 is linked to Ctnnb1
44. Smad2 is linked to Foxh1
45. Smad2 is linked to Bptf
46. Smad2 drives transcription or translation of Nanog
47. Nodal -> Smad2
48. Smad4 -| Apc
49. Smad4 is linked to Smad3
50. Smad4 is linked to Ctnnb1
51. Smad4 is linked to Stat1
52. Smad4 is linked to Gata6
53. Smad4 is linked to Gata4
54. Apc is linked to Smad2
55. Apc is linked to Ctnnb1
56. Gata6 is linked to Nkx2-1
57. Gata6 is linked to Gata4
58. Nkx2-1 is linked to Mixl1
59. Gata4 is linked to Smad3
60. Gata4 is linked to Smad2
61. Gata4 is linked to Smad4
62. Foxh1 drives transcription or translation of Nodal
63. Foxh1 is linked to Smad4
64. Foxh1 drives transcription or translation of Bptf
65. Nanog drives transcription or translation of Nodal
66. Nanog is linked to Gdf3
67. Nanog drives transcription or translation of Eomes
68. Nanog is linked to Bptf
69. Nanog drives transcription or translation of Pou5f1
70. Nanog is linked to Cdc73
71. Nanog is linked to Hoxa1
72. Pou5f1 is linked to Lamc1
73. Pou5f1 is linked to Ctnnb1
74. Pou5f1 is linked to Bptf
75. Pou5f1 is linked to Paf1
76. Pou5f1 is linked to Sox2
77. Pou5f1 drives transcription or translation of Nanog
78. Pou5f1 is linked to Cdc73
79. Pou5f1 is linked to Leo1
80. Pou5f1 is linked to Otx2
81. Sox2 drives transcription or translation of Dkk1
82. Sox2 drives transcription or translation of Notch1
83. Sox2 is linked to Ctnnb1
84. Sox2 drives transcription or translation of Nkx2-1
85. Sox2 is linked to Paf1
86. Sox2 drives transcription or translation of Nanog
87. Sox2 is linked to Pou5f1
88. Sox2 is linked to Cdc73
89. Sox2 is linked to Leo1
90. Sox2 drives transcription or translation of Pthlh
91. Sox2 is linked to Ctr9
92. Sox2 drives transcription or translation of Onecut1
93. Onecut1 drives transcription or translation of Foxa2
94. Onecut1 is linked to Nr3c1
95. Onecut1 -> Hnf1b
96. Foxa2 drives transcription or translation of Sox2
97. Foxa2 drives transcription or translation of HHEX
98. Foxa2 drives transcription or translation of Siah2
99. Otx2 is linked to Mixl1
100. Otx2 is linked to Foxa2
101. Otx2 is linked to Lhx1
102. Lhx1 is linked to Foxa2
103. Hoxa1 is linked to Pax9
104. Pax9 is linked to Tbx21
105. Sfrp1 is linked to Wnt8a
106. Wnt3 -> Dkk1 (PMID 18403408)
107. MIR653 -| MIR653 Targets (Induced in Stem Cells) (Plch1, Wdfy2, Sesn1, Ddah1, Pbx1, Parp8, Hprt (Hprt1), Tcf4, Acaca, Trerf1)
108. MIR653 -| MIR653 Targets (Induced in Ectoderm) (Wdfy2, Parp8, Rgs10, Cul4b, Sesn1, SCHIP1, Plch1, Trim12c, Cep250, Pbx1, Slc2a12, Emsy, Atp8b2, Hprt (Hprt1), Vav3, Tcf4)
109. MIR373 -| MIR373 Targets (Induced in Stem Cells) (Rarg, Grhl2, Ascc3, Nabp2, Zfp462, Mbtd1, Tox, Trerf1)
110. MIR373 -| Tox3
111. Map2k3 is linked to Smad3
112. Map2k3 is linked to Smad2
113. Map2k3 is linked to Smad4
114. Mir375 -| MIR375 Targets (Induced in Stem Cells) (Ubr5, Sox21, C1qbp, Zic3, Trim71, Dnmt3b, Wdhd1, Jarid2, Ctbp2, Mtf2, Zic5, Aebp2, Ncapg2, Zfp281, Grhl2, Tet1)
115. Mir375 -| MIR375 Targets (Induced in Ectoderm) (Elk4, Dip2a, Pias1, Crtc1, Ahdc1, Pbx3, Nlk, Bcorl1, Zfhx4)
116. MIR132 -| MIR132 Targets (Induced in Stem Cells) (Sfmbt1, Mbtd1, Lrpprc, Taf4b, Taf5, Foxo1, Foxn3, Wwc1, Aebp2, Sp4, Rarg)
117. MIR132 -| MIR132 Targets (Induced in Ectoderm) (Btaf1, Zfhx4, Pax3, Zbtb17)
118. MIR141 -| MIR141 Targets (Induced in Stem Cells) (Cdyl, Nme1, Rfx7, Rarg, Foxn3, Naa15, Mbtd1, Ctbp2, Cebpz, Wwc1, Pbx1, Kdm4a, Sp4, Tcf7l1, Zfp462, Mad2l2, Aebp2, Ascc3, TCEAL2, Gli2)
119. Prdm14 is linked to Wnt8a
120. Hoxc11 is linked to Smad3
121. Hoxc11 is linked to Tbx21
122. Cand1 is linked to Tnrc6c
123. Tnrc6c is linked to Pabpc1
124. Sox7 is required for Gata6 (dashed line)
125. Sox7 is required for Gata4 (dashed line)
126. Foxa1 is linked to Dusp4
127. Dusp4 is linked to App
128. Elavl1 is linked to Dusp5
129. Ezh2 is linked to Ctnnb1
130. Ezh2 drives transcription or translation of Onecut1
131. Ezh2 drives transcription or translation of Dusp2
132. Jarid2 is linked to Gata4
133. Jarid2 drives transcription or translation of Sox17
134. Sox17 -| Lef1
135. Sox17 -| Tcf7

Members (144): Stat1, Nanog, Cdyl, Sfmbt1, Ubr5, Sox21, C1qbp, Btaf1, Zic3, Pthlh, Epb41l5, Lamc1, Prdm14, Smad3, Nme1, Rtf1, Rfx7, Tgfb1, Nodal, Rarg, Bptf, Trim71, Sox17, Foxn3, Gata4, Mbtd1, Hnf1b, Naa15, Pax9, Lrpprc, Leo1, Otx2, Ctbp2, Cebpz, Dab2, Wwc1, Dnmt3b, Sfrp1, Gdf3, Wdhd1, Pbx1, Kdm4a, Notch1, Sp4, Hoxa1, Ext1, Paf1, Jarid2, Pabpc1, Eomes, Pou5f1, Onecut1, Tcf7l1, Foxa1, Nkx2-1, Ctnnb1, Tcf7, Mixl1, Zfp462, Ctr9, Taf4b, Dusp5, Smad4, Zfhx4, Taf5, Wnt8a, Elavl1, Mad2l2, Cer1, Foxa2, Foxo1, Mtf2, Dkk1, Zic5, Pax3, App, Aebp2, Tnrc6c, Bmpr1a, Tbx21, Smad2, Ncapg2, Cand1, Bmp7, Sox2, Ascc3, Nog, Zbtb17, Dusp4, Cdc73, Zfp281, Lef1, Hoxc11, Grhl2, Hhex, Gata6, Tet1, Gli2, Lhx1, Mir653, Elk4, Dip2a, Pias1, Crtc1, Ahdc1, Pbx3, Nlk, Bcorl1, Plch1, Wdfy2, Parp8, Sesn1, Rgs10, Cul4b, Ddah1, Nabp2, Elp4, Schip1, Trim12c, Cep250, Phf6, Hprt1, Tcf4, Tox3, Slc2a12, Acaca, Emsy, Tox, Trerf1, Atp8b2, Vav3, Mir375, Mir141, Mir132, Nr3c1, Dusp2, Ezh2, Foxh1, Siah2, Rab38, Apc, Sox7, Map2k3, Wnt3

Diagram labels: Nucleus
Literature for components:
- Dusp2: PMID 23592794
- Foxh1: PMID 21741376
- Siah2: PMID 24823357
- Apc: PMID 20805471
- Sox7: PMID 15542856
- Map2k3: PMID 22960178
References:
- Kim et al. (2011) Chromatin and transcriptional signatures for Nodal signaling during endoderm formation in hESCs Developmental Biology. PMID 21741376
- Putzke et al. (2010) Repression of Wnt signaling by a Fer-type nonreceptor tyrosine kinase. Proc Natl Acad Sci USA. PMID 20805471
- Kang et al. (2014) Siah ubiquitin ligases modulate nodal signaling during zebrafish embryonic development. Molecules and Cells. PMID 24823357
- Chappell et al. (2013) MYC/MAX control ERK signaling and pluripotency by regulation of dual-specificity phosphatases 2 and 7 Genes Dev. PMID 23592794
- Sui et al. (2012) FGF signaling via MAPK is required early and improves Activin A-induced definitive endoderm formation from human embryonic stem cells. Biochem Biophys Res Commun.. PMID 22960178
- Lewis SL et al. (2008) Dkk1 and Wnt3 interact to control head morphogenesis in the mouse. Development. PMID 18403408
- Tsuneyoshi et al. (2012) The SMAD2/3 corepressor SNON maintains pluripotency through selective repression of mesendodermal genes in human ES cells. Genes Dev.. PMID 23154981
- Bourillot et al. (2009) Novel STAT3 target genes exert distinct roles in the inhibition of mesoderm and endoderm differentiation in cooperation with Nanog. Stem Cells. PMID 19544440
- Futaki et al. (2004) Sox7 plays crucial roles in parietal endoderm differentiation in F9 embryonal carcinoma cells through regulating Gata-4 and Gata-6 expression. Mol Cell Biol.. PMID 15542856